Organism: Trichuris trichiura. Proteins placed by automatic annotation (unreviewed entries).

Member: D-glycero-beta-D-manno-heptose 1-phosphate adenylyltransferase (EC 2.7.7.70). Genes: TTRE_0000869201 (A0A077ZNQ8)
  D-glycero-beta-D-manno-heptose 1-phosphate + ATP + H(+) = ADP-D-glycero-beta-D-manno-heptose + diphosphate [RHEA:27465]

Pathway: LPS core biosynthesis (bacterial outer membrane biogenesis) in Trichuris trichiura.
